Translation factors in Enhydrobacter bin 2004

Genome GCF_030246845.1 (Alphaproteobacteria); 12 of 21 orthologous groups present.

- TufA, Translation elongation factor EF-Tu, a GTPase (COG0050): OJF58_RS03170 (WP_300781621.1, 396 aa)
- Pth, Peptidyl-tRNA hydrolase (COG0193; EC 3.1.1.29): OJF58_RS06985 (WP_300783047.1, 207 aa)
  an N-acyl-L-alpha-aminoacyl-tRNA + H2O = an N-acyl-L-amino acid + a tRNA + H(+)
- PrfA, Protein chain release factor RF1 (COG0216): OJF58_RS13920 (WP_300778221.1, 354 aa)
- Efp, Translation elongation factor P (EF-P)/translation initiation factor 5A (eIF-5A) (COG0231): OJF58_RS21695 (WP_300779846.1, 189 aa)
- Tsf, Translation elongation factor EF-Ts (COG0264): OJF58_RS24455 (WP_300780479.1, 308 aa)
- InfC, Translation initiation factor IF-3 (COG0290): OJF58_RS14350 (WP_300785274.1, 178 aa)
- InfA, Translation initiation factor IF-1 (COG0361): OJF58_RS17390 (WP_085933607.1, 72 aa)
- FusA, Translation elongation factor EF-G, a GTPase (COG0480): OJF58_RS03175 (WP_300781622.1, 701 aa), OJF58_RS18460 (WP_300779181.1, 691 aa)
- InfB, Translation initiation factor IF-2, a GTPase (COG0532): OJF58_RS10515 (WP_300784086.1, 901 aa)
- PrfB, Protein chain release factor PrfB (COG1186): OJF58_RS12195 (WP_300784638.1, 148 aa), OJF58_RS21215 (WP_300779746.1, 373 aa)
- SelB, Selenocysteine-specific translation elongation factor SelB (COG3276): OJF58_RS02060 (WP_300781411.1, 637 aa)
- PrfC, Peptide chain release factor RF-3 (COG4108): OJF58_RS15905 (WP_300785288.1, 519 aa)
Not found in this genome: SUI1 (COG0023), SUI2 (COG1093), GCD2 (COG1184), eRF1 (COG1503), GCD7 (COG1601), TIF6 (COG1976), EFB1 (COG2092), TEF1 (COG5256), GCD11 (COG5257)
